GSTM4: predicted functional interactions
Reactome functional interaction network. Organism: Homo sapiens.

- GSTM4 has a predicted functional interaction (classifier score) with GSTM1 (0.90), GSTM2 (0.95), GSTM3 (0.97), GSTM5 (0.94).